Pathway: Sesquiterpenoid and triterpenoid biosynthesis - Actinacidiphila glaucinigra
KEGG pathway agla00909
Organism: Actinacidiphila glaucinigra (Prokaryotes > Bacteria > Actinomycetota > Actinacidiphila)
Derived from the reference map by orthology, which does not show that the pathway is active here.
Class: Metabolism > Metabolism of terpenoids and polyketides

Sesquiterpenoids (C15 terpenoids) are a group of terpenoids consisting of three isoprene units. They are derive from farnesyl diphosphate (FPP) and can be cyclized to produce various skeletal structures. Sesquiterpenoid biosynthesis begins with the loss of diphosphate from FPP under the action of sesquiterpene synthesis enzymes, generating an allylic cation that is highly susceptible to intramolecular attacks. Cyclization of the farnesyl cation may take place onto either of the remaining double bonds with the result that 6-, 10-, or 11-membered rings may be formed. Many sesquiterpenoids have been isolated from plants, fungi, marine organisms, and Streptomyces species. This map shows a few examples of acyclic and cyclic sesquiterpenoids.

Reactions
- Squalene <=> Diploptene (R07322, EC 5.4.99.17). Catalysed by squalene-hopene/tetraprenyl-beta-curcumene cyclase: shc (OIE69_08875).
- Squalene => Diplopterol. Squalene + H2O <=> Diplopterol (R07323, EC 4.2.1.129). Catalysed by squalene-hopene/tetraprenyl-beta-curcumene cyclase: shc.
- trans,trans-Farnesyl diphosphate => (1E,4S,5E,7R)-Germacra-1(10),5-dien-11-ol. trans,trans-Farnesyl diphosphate + H2O <=> (1E,4S,5E,7R)-Germacra-1(10),5-dien-11-ol + Diphosphate (R07647, EC 4.2.3.22). Catalysed by germacradienol/geosmin synthase: OIE69_19960.
- (1E,4S,5E,7R)-Germacra-1(10),5-dien-11-ol => Geosmin. (1E,4S,5E,7R)-Germacra-1(10),5-dien-11-ol + H2O <=> Geosmin + Acetone (R09487, EC 4.1.99.16). Catalysed by germacradienol/geosmin synthase: OIE69_19960.
- trans,trans-Farnesyl diphosphate => (-)-Germacrene D. trans,trans-Farnesyl diphosphate <=> (-)-Germacrene D + Diphosphate (R07648, EC 4.2.3.75). Catalysed by germacradienol/geosmin synthase: OIE69_19960.
